(R)-pantothenate biosynthesis in Oryza rufipogon

Class: Cofactor biosynthesis. Proteins placed by automatic annotation (unreviewed entries).

Sub-pathway: (R)-pantoate from 3-methyl-2-oxobutanoate
Step 1 of 2: 3-methyl-2-oxobutanoate hydroxymethyltransferase (EC 2.1.2.11). Genes: ORUFI01G08650 (A0A0E0MTB6), ORUFI01G08660 (A0A0E0MTB7)
  (6R)-5,10-methylene-5,6,7,8-tetrahydrofolate + 3-methyl-2-oxobutanoate + H2O = 2-dehydropantoate + (6S)-5,6,7,8-tetrahydrofolate [RHEA:11824]

Sub-pathway: (R)-pantothenate from (R)-pantoate and beta-alanine
Step 1 of 1: pantoate--beta-alanine ligase (AMP-forming) (EC 6.3.2.1). Genes: ORUFI03G42990 (A0A0E0P400)
  (R)-pantoate + beta-alanine + ATP = (R)-pantothenate + AMP + diphosphate + H(+) [RHEA:10912]
